Organism: Anaerobacillus alkaliphilus. Proteins placed by automatic annotation (unreviewed entries).

Member: cytochrome-c oxidase (EC 7.1.1.9). Genes: ctaD (DS745_17510, A0A4Q0VQK9)
  4 Fe(II)-[cytochrome c] + O2 + 8 H(+)(in) = 4 Fe(III)-[cytochrome c] + 2 H2O + 4 H(+)(out) [RHEA:11436]
Member: cytochrome-c oxidase (EC 7.1.1.9). Genes: qoxB (DS745_09890, A0A4Q0VV12)
  4 Fe(II)-[cytochrome c] + O2 + 8 H(+)(in) = 4 Fe(III)-[cytochrome c] + 2 H2O + 4 H(+)(out) [RHEA:11436]
  2 a quinol + O2 = 2 a quinone + 2 H2O [RHEA:55376]

Pathway: oxidative phosphorylation (energy metabolism) in Anaerobacillus alkaliphilus.
